Organism: Mus musculus (translated from human by orthology)
Evidence: text mining, prediction, high-throughput screens or automatic expansion of pathway diagrams; not curated as such by hand

Text-mined or predicted regulation:
Transcription factors without a cited paper, each regulates transcription of [this gene product]: Brf2, Zfx [ReMap, DoRothEA confidence D]; Cebpa, E2f1, Egr1, Tfap2c [PAZAR, DoRothEA confidence D]; E2f4 [ARACNe-GTEx, PAZAR, DoRothEA confidence D]; Elf1, Gtf2b, Max, Yy1 [ENCODE-proximal]; Elk1 [ARACNe-GTEx, ReMap, DoRothEA confidence C]; Ets1 [JASPAR, PAZAR, DoRothEA confidence C]

Target: Tor1a
Identifier: Q9ER39
Protein name: Torsin-1A